Target: Shld3
Organism: Mus musculus (translated from human by orthology)
Identifier: Q9CZV2
Protein name: Shieldin complex subunit 3

Regulation collected from pathway and interaction resources:
Binding partners, no direction known: Mad2l2 [HINT, IntAct; PMID 29656893, 31796627, 32332881, 33597306, 34174285]